Pentose phosphate pathway in Petrotoga miotherma DSM 10691

Class: Carbohydrate degradation. Proteins placed by automatic annotation (unreviewed entries).

Sub-pathway: D-glyceraldehyde 3-phosphate and beta-D-fructose 6-phosphate from D-ribose 5-phosphate and D-xylulose 5-phosphate (non-oxidative stage)
Step 2 of 3: transaldolase (EC 2.2.1.2). Genes: tal (X928_07085, A0A2K1P9M1)
  D-sedoheptulose 7-phosphate + D-glyceraldehyde 3-phosphate = D-erythrose 4-phosphate + beta-D-fructose 6-phosphate [RHEA:17053]

Sub-pathway: D-ribulose 5-phosphate from D-glucose 6-phosphate (oxidative stage)
Step 1 of 3: glucose-6-phosphate dehydrogenase (NADP(+)) (EC 1.1.1.49); glucose-6-phosphate dehydrogenase [NAD(P)(+)] (EC 1.1.1.363). Genes: zwf (X928_09035, A0A2K1P7L6)
  D-glucose 6-phosphate + NADP(+) = 6-phospho-D-glucono-1,5-lactone + NADPH + H(+) [RHEA:15841]
Step 2 of 3: 6-phosphogluconolactonase (EC 3.1.1.31). Genes: pgl (X928_09040, A0A2K1P7C8)
  6-phospho-D-glucono-1,5-lactone + H2O = 6-phospho-D-gluconate + H(+) [RHEA:12556]
Step 3 of 3: phosphogluconate dehydrogenase (NADP(+)-dependent, decarboxylating) (EC 1.1.1.44). Genes: X928_00800 (A0A2K1PHH4)
  6-phospho-D-gluconate + NADP(+) = D-ribulose 5-phosphate + CO2 + NADPH [RHEA:10116]
